A KEGG organism pathway
Organism: Plasmodium yoelii (Eukaryotes > Protists > Alveolates > Apicomplexans)
The steps and any description are KEGG's general ones. This genome's genes are matched to them by orthology.

Genes
- PY17X_1143100: ubiquitin-60S ribosomal protein L40, putative [K02927]
- PY17X_1041800: ribosomal protein S27a, putative [K02977]
- PY17X_1443200: ubiquitin-activating enzyme E1, putative [K03178; EC 6.2.1.45]
- PY17X_0905900: SUMO-activating enzyme subunit 1, putative [K10684; EC 6.2.1.45]
- PY17X_1454100: ubiquitin-activating enzyme UBA2 [K10685; EC 6.2.1.45]
- PY17X_0714000: NEDD8-activating enzyme E1 catalytic subunit, putative [K10686; EC 6.2.1.64]
- PY17X_1426900: ubiquitin-conjugating enzyme E2, putative [K10573; EC 2.3.2.23]
- PY17X_0809200: ubiquitin-conjugating enzyme E2, putative [K10574; EC 2.3.2.23]
- PY17X_0605300: ubiquitin-conjugating enzyme E2, putative [K06689; EC 2.3.2.23]
- PY17X_0825200: ubiquitin-conjugating enzyme E2, putative [K10575; EC 2.3.2.23]
- PY17X_0518800: ubiquitin-conjugating enzyme E2, putative [K10576; EC 2.3.2.23]
- PY17X_0819400: SUMO-conjugating enzyme UBC9, putative [K10577]
- PY17X_1134100: ubiquitin-conjugating enzyme E2, putative [K04649; EC 2.3.2.23]
- PY17X_1461100: NEDD8-conjugating enzyme UBC12, putative [K10579; EC 2.3.2.34]
- PY17X_1245100: ubiquitin-conjugating enzyme E2 N, putative [K10580; EC 2.3.2.23]
- PY17X_1032100: ubiquitin-conjugating enzyme E2, putative [K10688; EC 2.3.2.23, 2.3.2.25]
- PY17X_0808000: erythrocyte membrane protein [K09561; EC 2.3.2.27]
- PY17X_0834700: peptidyl-prolyl cis-trans isomerase, putative [K10598; EC 5.2.1.8]
- PY17X_0409200: pre-mRNA-processing factor 19, putative [K10599; EC 2.3.2.27]
- PY17X_1022800: ERAD-associated E3 ubiquitin-protein ligase HRD1, putative [K10601; EC 2.3.2.27]
- PY17X_0809400: uncharacterized protein [K03868; EC 2.3.2.32]
- PY17X_1428600: cullin-1, putative [K03347]
- PY17X_1144200: suppressor of kinetochore protein 1, putative [K03094]
- PY17X_1124800: anaphase-promoting complex subunit 11, putative [K03358]
- PY17X_0511700: uncharacterized protein [K03364]
- PY17X_1435600: uncharacterized protein [K03357]

The pathway described above: Ubiquitin mediated proteolysis - Plasmodium yoelii
KEGG pathway pyo04120
Class: Genetic Information Processing > Folding, sorting and degradation

Protein ubiquitination plays an important role in eukaryotic cellular processes. It mainly functions as a signal for 26S proteasome dependent protein degradation. The addition of ubiquitin to proteins being degraded is performed by a reaction cascade consisting of three enzymes, named E1 (ubiquitin activating enzyme), E2 (ubiquitin conjugating enzyme), and E3 (ubiquitin ligase). Each E3 has specificity to its substrate, or proteins to be targeted by ubiquitination. Many E3s are discovered in eukaryotes and they are classified into four types: HECT type, U-box type, single RING-finger type, and multi-subunit RING-finger type. Multi-subunit RING-finger E3s are exemplified by cullin-Rbx E3s and APC/C. They consist of a RING-finger-containing subunit (RBX1 or RBX2) that functions to bind E2s, a scaffold-like cullin molecule, adaptor proteins, and a target recognizing subunit that binds substrates.
